L-proline degradation into L-glutamate in Rhizobium favelukesii

Class: Amino-acid degradation. Proteins placed by automatic annotation (unreviewed entries).

Sub-pathway: L-glutamate from L-proline
Step 2 of 2: L-glutamate gamma-semialdehyde dehydrogenase (EC 1.2.1.88); proline dehydrogenase (EC 1.5.5.2). Genes: putA (LPU83_pLPU83d_1781, W6SAI2)
  L-glutamate 5-semialdehyde + NAD(+) + H2O = L-glutamate + NADH + 2 H(+) [RHEA:30235]
  L-proline + a quinone = (S)-1-pyrroline-5-carboxylate + a quinol + H(+) [RHEA:23784]
